EMBL GEMs Desulfosporosinus orientis DSM 765, a genome-scale metabolic model of Desulfosporosinus orientis DSM 765: subsystems with one or two reactions
The model file names no subsystems; reactions are grouped by the subsystem or pathway that their identifiers have in BiGG, VMH, KEGG or MetaCyc, so a group may be only a fragment of its pathway.

1 2 Propanediol Catabolism
- (R)-Propane-1,2-diol → H2O + Propanal in the cytosol. R Propane 1 2 diol dehydratase, no gene assigned.

Benzoate degradation
- Coenzyme A + 3-Oxoadipyl-CoA → Acetyl-CoA + Succinyl-CoA in the cytosol. 3-oxoadipyl-CoA thiolase (EC 2.3.1.174), encoded by WP_014186165.1 or WP_042330791.1.

Aminosugars metabolism
- N-Acetyl-D-glucosamine 6-phosphate ⇌ N-Acetyl-D-glucosamine 1-phosphate in the cytosol. Phosphoacetylglucosamine mutase (EC 5.4.2.3), no gene assigned.

Vitamins & Cofactor Biosynthesis
- Acyl carrier protein + H2O → Apoprotein + H+ + Pantetheine 4'-phosphate in the cytosol. [acyl-carrier-protein] phosphodiesterase (EC 3.1.4.14), encoded by WP_014184964.1.

Alternate Carbon, Butanediol Metabolism
- Coenzyme A + Nicotinamide adenine dinucleotide + R Acetoin → Acetaldehyde + Acetyl-CoA + H+ + Nicotinamide adenine dinucleotide - reduced in the cytosol. Acetoin dehydrogenase, encoded by WP_014186566.1 and WP_014186568.1 and WP_014186569.1 and WP_014187036.1.

Nucleotides
- DAMP + DATP ⇌ 2 DADP in the cytosol. Adenylate kinase (d form), encoded by WP_014182812.1.
- ATP + H+ + Sulfate → Adenosine 5'-phosphosulfate + Diphosphate in the cytosol. Sulfate adenylyltransferase (EC 2.7.7.4), encoded by WP_014184192.1.

Thiamine metabolism
- 5-amino-1-(5-phospho-D-ribosyl)imidazole + 2 H+ → 4-Amino-5-hydroxymethyl-2-methylpyrimidine + Glycolaldehyde + Phosphate in the cytosol. 4 amino 5 hydroxymethyl 2 methylpyrimidine synthetase, encoded by WP_014184725.1 or WP_014185005.1.

IMP Biosynthesis
- 5-amino-1-(5-phospho-D-ribosyl)imidazole + CO2 ⇌ 5-amino-1-(5-phospho-D-ribosyl)imidazole-4-carboxylate + H+ in the cytosol. Phosphoribosylaminoimidazole carboxylase (EC 4.1.1.21), encoded by WP_014183221.1 or (WP_014183221.1 and WP_014185382.1).

Glycerolipid metabolism
- D-Glyceraldehyde + H+ + Nicotinamide adenine dinucleotide phosphate - reduced → Glycerol + Nicotinamide adenine dinucleotide phosphate in the cytosol. Alcohol dehydrogenase  glycerol  NADP (EC 1.1.1.72), encoded by WP_014183881.1 or WP_014185216.1.
- D-Glyceraldehyde + H2O + Nicotinamide adenine dinucleotide → (R)-Glycerate + 2 H+ + Nicotinamide adenine dinucleotide - reduced in the cytosol. D-Glyceraldehyde dehydrogenase (EC 1.2.1.3), encoded by WP_014186548.1.

Redox Metabolism
- Formaldehyde + H2O + Nicotinamide adenine dinucleotide → Formate + 2 H+ + Nicotinamide adenine dinucleotide - reduced in the cytosol. Aldehyde dehydrogenase  formaldehyde  NAD (EC 1.2.1.46), encoded by WP_014184893.1.

Tryptophan metabolism
- H2O + Nicotinamide adenine dinucleotide + Indole 3 acetaldehyde → 2 H+ + Nicotinamide adenine dinucleotide - reduced + Indole 3 acetate in the cytosol. Aldehyde dehydrogenase (indole-3-acetaldehyde, NAD) (EC 1.2.1.3), encoded by WP_014186548.1.
- 2-Oxoglutarate + L-Tryptophan ⇌ L-Glutamate + Indolepyruvate in the cytosol. Tryptophan transaminase (EC 2.6.1.27), encoded by WP_014183284.1 or WP_014184850.1 or WP_014185680.1 or WP_014185922.1 or WP_014186792.1 or WP_014186793.1.

Purine metabolism
- Allantoin [extracellular space] + H+ [extracellular space] ⇌ Allantoin [cytosol] + H+ [cytosol]. Allantoin transport in via proton symport, encoded by WP_014187581.1.
- ATP + IDP → ADP + ITP in the cytosol. Nucleoside diphosphate kinase  ATPIDP (EC 2.7.4.6), encoded by WP_014182664.1.

Phenylalanine, tyrosine and tryptophan biosynthesis
- Chorismate + Ammonium → Anthranilate + H+ + H2O + Pyruvate in the cytosol. Anthranilate synthase 2 (EC 4.1.3.27), encoded by WP_014183938.1 and WP_014183939.1.

ATP-driven transport
- ATP [cytosol] + H2O [cytosol] + L-Arginine [extracellular space] → ADP [cytosol] + L-Arginine [cytosol] + H+ [cytosol] + Phosphate [cytosol]. L-arginine transport via ABC system (EC 3.6.3.21), encoded by WP_014184524.1 and WP_014187673.1 and WP_014187675.1.
- ATP [cytosol] + H2O [cytosol] + L-Threonine [extracellular space] → ADP [cytosol] + H+ [cytosol] + Phosphate [cytosol] + L-Threonine [cytosol]. L-threonine transport via ABC system, encoded by WP_014187784.1 and WP_014187785.1 and WP_014187786.1 and WP_014187787.1 and WP_014187788.1.

Alanine, aspartate and glutamate metabolism
- L-Aspartate + H+ → L-Alanine + CO2 in the cytosol. Aspartate 4-decarboxylase (EC 4.1.1.12), encoded by WP_014186297.1.
- Pyruvate + L-Serine ⇌ L-Alanine + Hydroxypyruvate in the cytosol. Serine-pyruvate aminotransferase (EC 2.6.1.51), encoded by WP_014183322.1.

Alternate Carbon and Nitrogen source, Amines and Polyamines Metabolism
- Betaine aldehyde + H2O + Nicotinamide adenine dinucleotide phosphate → Glycine betaine + 2 H+ + Nicotinamide adenine dinucleotide phosphate - reduced in the cytosol. Betaine-aldehyde dehydrogenase (EC 1.2.1.8), encoded by WP_014185304.1.
- H2O + Choline sulfate → Choline + H+ + Sulfate in the cytosol. CHOLINE-SULFATASE-RXN (EC 3.1.6.6), encoded by WP_014187226.1.

Cellulose Metabolism
- Phosphate + Cellobiose ⇌ D-Glucose 1-phosphate + D-Glucose in the cytosol. Cellobiose phosphorylase (EC 2.4.1.20), encoded by WP_014185629.1.

Other Amino Acid Metabolism
- Choline + Nicotinamide adenine dinucleotide → Betaine aldehyde + H+ + Nicotinamide adenine dinucleotide - reduced in the cytosol. Choline dehydrogenase (EC 1.1.1.1), encoded by WP_014184042.1 or WP_042331370.1.
- D-Alanine + H2O + O2 → Hydrogen peroxide + Ammonium + Pyruvate in the cytosol. D amino acid oxidase (EC 1.4.3.3), encoded by WP_014185039.1.

Other function
- Choline + Flavin adenine dinucleotide oxidized → Betaine aldehyde + Flavin adenine dinucleotide reduced in the cytosol. Choline dehydrogenase  FAD dependent (EC 1.1.99.1), encoded by WP_014185303.1.

cyanophycin metabolism
- 2 H2O + Cyanophycin (multi-Larginyl-poli [L--aspartic acid]) polimer (n+2) → L-Arginine + L-Aspartate + Cyanophycin (multi-Larginyl-poli [L--aspartic acid]) polimer (n) in the cytosol. Cyanophycinase, encoded by WP_014182639.1.
- L-Arginine + L-Aspartate + 2 ATP + Cyanophycin (multi-Larginyl-poli [L--aspartic acid]) polimer (n) → 2 ADP + 2 H+ + 2 Phosphate + Cyanophycin (multi-Larginyl-poli [L--aspartic acid]) polimer (n+2) in the cytosol. Cyanophycin sinthetase, encoded by WP_014182640.1.

Membrane bioenergetics
- 2 H+ [cytosol] + 0.5 O2 [cytosol] + Menaquinol 7 [cytosol] → H2O [cytosol] + 2 H+ [extracellular space] + Menaquinone 7 [cytosol]. Menaquinol oxidase  71 protons, encoded by WP_014184417.1 and WP_014184418.1.
- FMN + H+ + Nicotinamide adenine dinucleotide phosphate - reduced → Nicotinamide adenine dinucleotide phosphate + Flavin mononucleotide reduced in the cytosol. FMN reductase  NADPH dependent, encoded by WP_014184819.1.

Secondary transporters
- 2-Dehydro-3-deoxy-D-gluconate [extracellular space] + H+ [extracellular space] ⇌ 2-Dehydro-3-deoxy-D-gluconate [cytosol] + H+ [cytosol]. 2-dehydro-3-deoxy-D-gluconate transport via proton symport, reversible, no gene assigned.
- H+ [extracellular space] + D-Sorbitol [extracellular space] → H+ [cytosol] + D-Sorbitol [cytosol]. D sorbitol transport in via proton symport, encoded by WP_014187363.1.

Folate biosynthesis
- Dihydroneopterin → Glycolaldehyde + 2 Amino 4 hydroxy 6 hydroxymethyl 7 8 dihydropteridine in the cytosol. Dihydroneopterin aldolase, encoded by WP_014182669.1 or WP_042331767.1.
- 4-Aminobenzoate + 2 Amino 4 hydroxy 6 hydroxymethyl 7 8 dihydropteridine → Dihydropteroate + H2O in the cytosol. Dihydropteroate synthase, encoded by WP_014182668.1.

Polyprenyl Metabolism
- Farnesyl diphosphate + 7 Isopentenyl diphosphate → 7 Diphosphate + All trans Decaprenyl diphosphate in the cytosol. Decaprenyl synthase (EC 2.5.1.91), encoded by WP_014186854.1.
- Isopentenyl diphosphate + All trans Decaprenyl diphosphate → Diphosphate + Undecaprenyl diphosphate in the cytosol. Undecaprenyl-diphosphate synthase, encoded by WP_014186854.1.

Methane metabolism
- Formate + Nicotinamide adenine dinucleotide → CO2 + Nicotinamide adenine dinucleotide - reduced in the cytosol. Formate dehydrogenase (EC 1.2.1.2), encoded by WP_014183182.1 and WP_014183290.1.

Phosphate and sulfur
- Methanesulfonate + O2 + Flavin mononucleotide reduced → Formaldehyde + FMN + H+ + H2O + Sulfite in the cytosol. FmnRD dependent monooxygenase  methanesulfonate, no gene assigned.

One carbon pool by folate
- 5,6,7,8-Tetrahydrofolate + S Aminomethyldihydrolipoylprotein → 5,10-Methylenetetrahydrofolate + Ammonium + Dihydrolipolprotein in the cytosol. Glycine cleavage complex (EC 2.1.2.10), encoded by WP_014187003.1 or (WP_014183733.1 and WP_014184955.1).

Galactose metabolism
- H2O + Tryptophanyl-beta-D-glucuronide → D-Glucuronate + H+ + L-Tryptophan in the cytosol. Beta-glucuronidase (tryptophanyl), no gene assigned.
- L-Tryptophan + UDP-D-glucuronate ⇌ UDP + Tryptophanyl-beta-D-glucuronide in the cytosol. Glucuronosyltransferase (tryptophanyl), no gene assigned.

Calvin cycle/Pentose phosphate pathway
- (R)-S-Lactoylglutathione ⇌ Reduced glutathione + Methylglyoxal in the cytosol. Glyoxalase I; Ni-dependent (EC 4.4.1.5), encoded by WP_014187752.1.

Glutathione metabolism
- 2 Reduced glutathione + Hydrogen peroxide → Oxidized glutathione + 2 H2O in the cytosol. Glutathione peridoxase (EC 1.11.1.9), encoded by WP_014184030.1.

Nitrite metabolism
- 2 H+ + Nicotinamide adenine dinucleotide - reduced + Hydroxylamine → H2O + Nicotinamide adenine dinucleotide + Ammonium in the cytosol. Hydroxylamine reductase (EC 1.7.99.1), encoded by WP_014184461.1.

Putative Transporters
- 3-hydroxycinnamic acid [extracellular space] + H+ [extracellular space] ⇌ 3-hydroxycinnamic acid [cytosol] + H+ [cytosol]. 3-hydroxycinnamic acid transport via proton symport, reversible, no gene assigned.
- 3-(3-hydroxy-phenyl)propionate [extracellular space] + H+ [extracellular space] ⇌ 3-(3-hydroxy-phenyl)propionate [cytosol] + H+ [cytosol]. 3-(3-hydroxyphenyl)propionate transport via proton symport, reversible, no gene assigned.

Terpenoid backbone biosynthesis
- Hydroxymethylglutaryl CoA → Acetoacetate + Acetyl-CoA in the cytosol. Hydroxymethylglutaryl-CoA lyase (EC 4.1.3.4), no gene assigned.

Fatty acid elongation
- Acetyl-CoA + 20 H+ + 7 Malonyl-CoA + 14 Nicotinamide adenine dinucleotide phosphate - reduced → 7 CO2 + 8 Coenzyme A + 6 H2O + Hexadecanoate (n-C16:0) + 14 Nicotinamide adenine dinucleotide phosphate in the cytosol. B-ketoacyl synthetase (palmitate, n-C16:0) (EC 2.3.1.85), encoded by WP_014184490.1 and WP_014186916.1.

Anaplerotic Pathway
- Menaquinol 8 + 2 Pyruvate + Dihydrolipoyl carrier protein LarG ⇌ 2 D-Lactate + Menaquinone 8 + Lipoyl carrier protein LarG in the cytosol. Lactate dehydrogenase, encoded by WP_014183274.1 and WP_014183275.1 and WP_014186564.1.

Starch and sucrose metabolism
- H2O + Maltose → 2 D-Glucose in the cytosol. Alpha glucosidase (EC 3.2.1.20), encoded by WP_014184686.1.

Nicotinate and nicotinamide metabolism
- H+ + Nicotinate + 5-Phospho-alpha-D-ribose 1-diphosphate → Nicotinate D-ribonucleotide + Diphosphate in the cytosol. NAPRTase (EC 2.4.2.11), encoded by WP_014182840.1.

Biomass and maintenance functions
- ATP + H2O → ADP + H+ + Phosphate in the cytosol. Nucleoside-triphosphatase (ATP) (EC 3.6.4.9), encoded by WP_014182663.1 or WP_014186936.1 or WP_014187205.1.
- ATP + H2O → ADP + H+ + Phosphate in the cytosol. ATP maintenance requirement (EC 3.6.1.15, 3.6.1.3, 3.6.1.5), spontaneous (no gene).

Nitrate Reduction Pathway
- 5 H+ + Nitrite + 2 Ferredoxin (reduced form 4:2) → H2O + 2 Ferredoxin (oxidized form 4:2) + Hydroxylamine in the cytosol. Nitrite Reductase (hydroxylamine forming), no gene assigned.

Sulfur metabolism
- H2O + 3'-Phosphoadenylyl sulfate → 2 H+ + Adenosine 3',5'-bisphosphate + Sulfate in the cytosol. PAPSSH (EC 3.6.2.2), no gene assigned.

TCA cycle
- ATP + Bicarbonate + Pyruvate → ADP + H+ + Oxaloacetate + Phosphate in the cytosol. Pyruvate carboxylase (EC 6.4.1.1), encoded by WP_014183684.1 or WP_014183899.1 or WP_014185367.1 or WP_014186677.1 or (WP_014183527.1 and WP_014183528.1).
- Nicotinamide adenine dinucleotide + Dihydrolipoamide → H+ + Nicotinamide adenine dinucleotide - reduced + Lipoamide in the cytosol. Pyruvate dehydrogenase (dihydrolipoamide dehydrogenase) reversible (EC 1.8.1.4), encoded by WP_014183729.1 or WP_014187036.1.

Gluconeogenesis
- H+ + Pyruvate + Lipoamide → CO2 + S-Acetyldihydrolipoamide in the cytosol. Pyruvate dehydrogenase (lipoamide) (EC 1.2.4.1), no gene assigned.
- Coenzyme A + S-Acetyldihydrolipoamide ⇌ Acetyl-CoA + Dihydrolipoamide in the cytosol. Pyruvate dehydrogenase (dihydrolipoamide) reversible (EC 2.3.1.12), encoded by WP_014183682.1.

Propanoate metabolism
- ATP + Bicarbonate + Propanoyl-CoA → ADP + H+ + (S)-Methylmalonyl-CoA + Phosphate in the cytosol. Propionyl-CoA carboxylase (EC 6.4.1.3), encoded by WP_014185365.1 or WP_014186448.1 or (WP_014185365.1 and WP_014186677.1).

Nucleotides and nucleic acids
- ATP + 2-(Formamido)-N1-(5-phospho-D-ribosyl)acetamidine → ADP + 5-amino-1-(5-phospho-D-ribosyl)imidazole + H+ + Phosphate in the cytosol. Phosphoribosylaminoimidazole synthetase (EC 6.3.3.1), encoded by WP_014183225.1.

Raffinose Metabolism
- H2O + Raffinose → D-Fructose + Melibiose in the cytosol. Raffinose hydrolyzing enzyme (EC 3.2.1.26), encoded by WP_014183919.1.

Glycogen and sucrose metabolism
- D-Fructose 6-phosphate + UDPglucose → H+ + Sucrose 6-phosphate + UDP in the cytosol. Sucrose phosphate synthase (EC 2.4.1.14), encoded by WP_014182891.1.

SUCC transport
- ATP [cytosol] + H2O [cytosol] + Succinate [extracellular space] → ADP [cytosol] + H+ [cytosol] + Phosphate [cytosol] + Succinate [cytosol]. Succinate transport via ABC system, encoded by WP_042332576.1.

SUC transport
- ATP [cytosol] + H2O [cytosol] + Sucrose [extracellular space] → ADP [cytosol] + H+ [cytosol] + Phosphate [cytosol] + Sucrose [cytosol]. Sucrose transport in via ABC transport, no gene assigned.

Cofactor and Prosthetic Group Metabolism
- Hydrogen peroxide + Reduced thioredoxin → 2 H2O + Oxidized thioredoxin in the cytosol. Hydrogen peroxide reductase (thioredoxin) (EC 1.11.1.16), encoded by (WP_014182854.1 and WP_014184278.1) or (WP_014183462.1 and WP_014185233.1) or (WP_014185233.1 and WP_014187166.1).

Aminosugar metabolism
- H2O + UDP-N-acetyl-D-glucosamine → N-Acetyl-D-mannosamine + H+ + UDP in the cytosol. UDP-N-acetyl-D-glucosamine 2-epimerase (Hydrolysis) (EC 5.1.3.7), encoded by WP_014182883.1 or WP_014187510.1 or WP_014187704.1.